2-Oxoglutarate Decarboxylation to Succinyl-CoA (SMP0331119, PW336816)

Organism: Acinetobacter junii SH205
Category: Metabolite Pathway / Metabolic
Propagated by homology from SMP0002120

Description
2-oxoglutarate dehydrogenase complex is consisted of oxoglutarate decarboxylase, dihydrolipoyl succinyltransferase and dihydrolipoyl dehydrogenase), which is a rate-limiting enzyme of the citric acid cycle (TCA cycle) in prokaryote. The reaction that catalyzed by 2-oxoglutarate dehydrogenase complex can be generalized as 2-oxoglutarate + coenzyme A + NAD+ → succinyl-CoA + CO2 + NADH. During the OGDHC reaction cycle, 2-oxoglutarate is bound and decarboxylated by E1(o), a thiamin-diphosphate cofactor containing enzyme. The succinyl group is transferred to the lipoyl domain of E2(o) where it is carried to the active site and transferred to coenzyme A, forming succinyl-CoA. During this transfer the lipoyl group is reduced to dihydrolipoyl. The succinyl-CoA is released and the lipoyl domain of E2(o) is oxidized by E3 via transfer of protons to NAD, forming NADH and regenerating the lipoyl group back to lipoyllysine for another cycle. Under aerobic growth conditions the OGDHC not only catalyzes a key reaction in the TCA cycle, it also provides succinyl-CoA for methionine and lysine biosynthesis, the latter pathway also leading to peptidoglycan biosynthesis. The synthesis of the OGDHC is repressed by anaerobiosis and is also subject to glucose repression. It is induced by aerobic growth on acetate. (EcoCyc)

Compounds and other labels in the diagram
a [2-oxoglutarate dehydrogenase E2 protein] N6-dihydrolipoyl-L-lysine; a [2-oxoglutarate dehydrogenase E2 protein] N6-lipoyl-L-lysine; a [2-oxoglutarate dehydrogenase E2 protein] N6-S-succinyldihydrolipoyl-L-lysine; Carbon dioxide; Coenzyme A; Hydrogen Ion; NAD; NADH; Oxoglutaric acid; Succinyl-CoA